Protein biosynthesis > organelle machinery > plastidial ribosome > large ribosomal subunit proteome > component psRPL34
Eragrostis curvula, MapMan bin assignment (PLAZA 5.0)

Identifier: 17.7.2.1.29
Parent bin: Protein biosynthesis > organelle machinery > plastidial ribosome > large ribosomal subunit proteome

Genes assigned to this bin (2):
- EJB05_16626
- EJB05_16589
